Organism: Marchantia polymorpha
Source: MapMan bin assignment (MapMan store resource 538)

Genes assigned to this bin (1):
- mapoly0037s0067

MapMan bin: Chromatin organisation > organelle machinery > plastid nucleoid-associated activities > regulatory protein (TCP34)
Identifier: 12.7.2.2
Parent bin: Chromatin organisation > organelle machinery > plastid nucleoid-associated activities
